Prephenate biosynthesis in Azoarcus olearius

Class: Metabolic intermediate biosynthesis. Proteins placed by automatic annotation (unreviewed entries).

Sub-pathway: prephenate from chorismate
Step 1 of 1: chorismate mutase (EC 5.4.99.5); prephenate dehydratase (EC 4.2.1.51). Genes: pheA (azo1068, A1K4D0)
  chorismate = prephenate [RHEA:13897]
  prephenate + H(+) = 3-phenylpyruvate + CO2 + H2O [RHEA:21648]
